KBase model GCF_001310255.1: Transport
Organism: Brevundimonas sp. DS20
47 reactions and 46 genes.
The model file names no subsystems; reactions are grouped by the subsystem or pathway that their identifiers have in BiGG, VMH, KEGG or MetaCyc, so a group may be only a fragment of its pathway.

1. Transport of dicarboxylates, extracellular (rxn05561_c0), EC 2.A.56.-.-
   H+ [extracellular space] + Fumarate [extracellular space] <-> H+ [cytosol] + Fumarate [cytosol]
   Genes: JL11_RS17030

2. Transport of succinate, extracellular (rxn05654_c0), EC 2.A.56.-.-
   Succinate [extracellular space] + H+ [extracellular space] <-> Succinate [cytosol] + H+ [cytosol]
   Genes: JL11_RS17030

3. Lead (Pb+2) ABC transporter (rxn10344_c0)
   H2O [cytosol] + ATP [cytosol] + Pb [cytosol] -> ADP [cytosol] + Phosphate [cytosol] + H+ [cytosol] + Pb [extracellular space]
   Genes: JL11_RS08705 and JL11_RS10595 and JL11_RS02085 and JL11_RS14775

4. oligopeptide-transporting ATPase (rxn05542_c0), EC 3.6.3.23, 3.A.1.5.-
   H2O [cytosol] + ATP [cytosol] + L-alanylglycine [extracellular space] -> ADP [cytosol] + Phosphate [cytosol] + H+ [cytosol] + L-alanylglycine [cytosol]
   Genes: JL11_RS08900

5. Dipeptide transport via ABC system (ala-thr) (rxn05545_c0), EC 3.A.1.5.-
   H2O [cytosol] + ATP [cytosol] + ala-L-Thr-L [extracellular space] -> ADP [cytosol] + Phosphate [cytosol] + H+ [cytosol] + ala-L-Thr-L [cytosol]
   Genes: JL11_RS08900

6. Dipeptide transport via ABC system (ala-glu) (rxn05541_c0), EC 3.A.1.5.-
   H2O [cytosol] + ATP [cytosol] + ala-L-glu-L [extracellular space] -> ADP [cytosol] + Phosphate [cytosol] + H+ [cytosol] + ala-L-glu-L [cytosol]
   Genes: JL11_RS08900

7. oligopeptide-transporting ATPase (rxn05539_c0), EC 3.6.3.23, 3.A.1.5.-
   H2O [cytosol] + ATP [cytosol] + Cys-Gly [extracellular space] -> ADP [cytosol] + Phosphate [cytosol] + H+ [cytosol] + Cys-Gly [cytosol]
   Genes: JL11_RS08900

8. Ammonia transport via diffusion (rxn05466_c0)
   NH3 [extracellular space] <-> NH3 [cytosol]
   Genes: JL11_RS06400 and JL11_RS16605

9. oligopeptide-transporting ATPase (rxn05535_c0), EC 3.6.3.23, 3.A.1.5.-
   H2O [cytosol] + ATP [cytosol] + Gly-Met [extracellular space] -> ADP [cytosol] + Phosphate [cytosol] + H+ [cytosol] + Gly-Met [cytosol]
   Genes: JL11_RS08900

10. cytochrome oxidase bo3 (ubiquinol-8: 2.5 protons) (rxn10113_c0)
   0.5 O2 [cytosol] + 2.5 H+ [cytosol] + Ubiquinol-8 [cytosol] -> H2O [cytosol] + 2.5 H+ [extracellular space] + Ubiquinone-8 [cytosol]
   Genes: JL11_RS11870 or JL11_RS11860 or JL11_RS11855 or JL11_RS11865 or (JL11_RS14660 and JL11_RS01880 and JL11_RS14665 and JL11_RS01875) or JL11_RS04285 or (JL11_RS09065 and JL11_RS09060) or (JL11_RS14675 and JL11_RS14670)

11. Hexadecanoate transport via proton symport (rxn10162_c0)
   H+ [extracellular space] + Palmitate [extracellular space] <-> H+ [cytosol] + Palmitate [cytosol]
   Genes: JL11_RS00070

12. oligopeptide-transporting ATPase (rxn05533_c0), EC 3.6.3.23, 3.A.1.5.-
   H2O [cytosol] + ATP [cytosol] + ala-L-asp-L [extracellular space] -> ADP [cytosol] + Phosphate [cytosol] + H+ [cytosol] + ala-L-asp-L [cytosol]
   Genes: JL11_RS08900

13. Gly-Phe ABC transporters (rxn12850_c0), EC 3.A.1.5.-
   H2O [cytosol] + ATP [cytosol] + Gly-Phe [extracellular space] -> ADP [cytosol] + Phosphate [cytosol] + H+ [cytosol] + Gly-Phe [cytosol]
   Genes: JL11_RS08900

14. Gly-Cys ABC transporters (rxn12848_c0), EC 3.A.1.5.-
   H2O [cytosol] + ATP [cytosol] + Gly-Cys [extracellular space] -> ADP [cytosol] + Phosphate [cytosol] + H+ [cytosol] + Gly-Cys [cytosol]
   Genes: JL11_RS08900

15. oligopeptide-transporting ATPase (rxn05547_c0), EC 3.6.3.23, 3.A.1.5.-
   H2O [cytosol] + ATP [cytosol] + Gly-Gln [extracellular space] -> ADP [cytosol] + Phosphate [cytosol] + H+ [cytosol] + Gly-Gln [cytosol]
   Genes: JL11_RS08900

16. ATP phosphohydrolase (vitamin B12-importing) (rxn05515_c0), EC 3.6.3.33
   H2O [cytosol] + ATP [cytosol] + Vitamin B12r [extracellular space] -> ADP [cytosol] + Phosphate [cytosol] + H+ [cytosol] + Vitamin B12r [cytosol]
   Genes: JL11_RS11120 and JL11_RS11125

17. Arsenate transporter (rxn05506_c0)
   Arsenate [cytosol] -> Arsenate [extracellular space]
   Genes: JL11_RS04800

18. ZN2t4 (rxn05315_c0)
   Zn2+ [cytosol] + H+ [extracellular space] + K+ [extracellular space] <-> Zn2+ [extracellular space] + H+ [cytosol] + K+ [cytosol]
   Genes: JL11_RS02120 and JL11_RS01225 and JL11_RS10900 and JL11_RS08280 and JL11_RS08315 and JL11_RS14715 and JL11_RS14810 and JL11_RS10785

19. Gly-Try ABC transporters (rxn12851_c0), EC 3.A.1.5.-
   H2O [cytosol] + ATP [cytosol] + Gly-Tyr [extracellular space] -> ADP [cytosol] + Phosphate [cytosol] + H+ [cytosol] + Gly-Tyr [cytosol]
   Genes: JL11_RS08900

20. Proton sodium antiport (rxn05209_c0)
   H+ [cytosol] + Na+ [extracellular space] <-> H+ [extracellular space] + Na+ [cytosol]
   Genes: JL11_RS12620 or (JL11_RS12255 and JL11_RS08430) or (JL11_RS12255 and JL11_RS08430)

21. Tetradecanoate transport via proton symport (rxn10163_c0)
   H+ [extracellular space] + Myristic acid [extracellular space] <-> H+ [cytosol] + Myristic acid [cytosol]
   Genes: JL11_RS00070

22. cobalt transport in/out via permease (no H+) (rxn10474_c0)
   Co2+ [cytosol] <-> Co2+ [extracellular space]
   Genes: JL11_RS01210

23. oligopeptide-transporting ATPase (rxn05544_c0), EC 3.6.3.23, 3.A.1.5.-
   H2O [cytosol] + ATP [cytosol] + Ala-Leu [extracellular space] -> ADP [cytosol] + Phosphate [cytosol] + H+ [cytosol] + Ala-Leu [cytosol]
   Genes: JL11_RS08900

24. nitrate-transporting ATPase (rxn05171_c0), EC 3.6.3.26, 7.3.2.e
   H2O [cytosol] + ATP [cytosol] + Nitrate [extracellular space] -> ADP [cytosol] + Phosphate [cytosol] + H+ [cytosol] + Nitrate [cytosol]
   Genes: JL11_RS06140

25. cadminum transport out via antiport (rxn05517_c0)
   H+ [extracellular space] + K+ [extracellular space] + Cd2+ [cytosol] <-> H+ [cytosol] + K+ [cytosol] + Cd2+ [extracellular space]
   Genes: JL11_RS14810 and JL11_RS02120 and JL11_RS10900 and JL11_RS08280 and JL11_RS08315 and JL11_RS14715 and JL11_RS01225 and JL11_RS10785

26. oligopeptide-transporting ATPase (rxn05537_c0), EC 3.6.3.23
   H2O [cytosol] + ATP [cytosol] + gly-asp-L [extracellular space] -> ADP [cytosol] + Phosphate [cytosol] + H+ [cytosol] + gly-asp-L [cytosol]
   Genes: JL11_RS08900

27. Dipeptide transport via ABC system (gly-pro-L) (rxn05538_c0), EC 3.A.1.5.-
   H2O [cytosol] + ATP [cytosol] + gly-pro-L [extracellular space] -> ADP [cytosol] + Phosphate [cytosol] + H+ [cytosol] + gly-pro-L [cytosol]
   Genes: JL11_RS08900

28. sulfate transport in via proton symport (rxn05651_c0), EC 2.A.53.-.-
   Sulfate [extracellular space] + H+ [extracellular space] <-> Sulfate [cytosol] + H+ [cytosol]
   Genes: JL11_RS00545

29. cytochrome-c oxidase (H+/e- = 2) (rxn10043_c0), EC 1.9.3.1
   0.5 O2 [cytosol] + 6 H+ [cytosol] + 2 Cytochrome c2+ [cytosol] <-> H2O [cytosol] + 4 H+ [extracellular space] + 2 Cytochrome c3+ [cytosol]
   Genes: JL11_RS05535 and JL11_RS16410 and JL11_RS05545 and JL11_RS05540 and JL11_RS16405 and JL11_RS16385

30. Gly-Leu ABC transporters (rxn12849_c0), EC 3.A.1.5.-
   H2O [cytosol] + ATP [cytosol] + Gly-Leu [extracellular space] -> ADP [cytosol] + Phosphate [cytosol] + H+ [cytosol] + Gly-Leu [cytosol]
   Genes: JL11_RS08900

31. O2 transport via diffusion (rxn05468_c0)
   O2 [extracellular space] <-> O2 [cytosol]

32. Vitamin ABC transport (rxn05187_c0)
   H2O [cytosol] + ATP [cytosol] + Vitamin B12 [extracellular space] -> ADP [cytosol] + Phosphate [cytosol] + H+ [cytosol] + Vitamin B12 [cytosol]
   Genes: JL11_RS11120 and JL11_RS11125

33. choline transport via proton symport (rxn09692_c0)
   H+ [extracellular space] + Choline [extracellular space] <-> H+ [cytosol] + Choline [cytosol]
   Genes: JL11_RS07130

34. Dipeptide transport via ABC system (gly-glu) (rxn05534_c0)
   H2O [cytosol] + ATP [cytosol] + gly-glu-L [extracellular space] -> ADP [cytosol] + Phosphate [cytosol] + H+ [cytosol] + gly-glu-L [cytosol]
   Genes: JL11_RS08900

35. oligopeptide-transporting ATPase (rxn05540_c0), EC 3.6.3.23, 3.A.1.5.-
   H2O [cytosol] + ATP [cytosol] + Ala-Gln [extracellular space] -> ADP [cytosol] + Phosphate [cytosol] + H+ [cytosol] + Ala-Gln [cytosol]
   Genes: JL11_RS08900

36. Dipeptide transport via ABC system (met-ala) (rxn05536_c0), EC 3.A.1.5.-
   H2O [cytosol] + ATP [cytosol] + met-L-ala-L [extracellular space] -> ADP [cytosol] + Phosphate [cytosol] + H+ [cytosol] + met-L-ala-L [cytosol]
   Genes: JL11_RS08900

37. Dipeptide transport via ABC system (gly-asn) (rxn05546_c0), EC 3.A.1.5.-
   H2O [cytosol] + ATP [cytosol] + gly-asn-L [extracellular space] -> ADP [cytosol] + Phosphate [cytosol] + H+ [cytosol] + gly-asn-L [cytosol]
   Genes: JL11_RS08900

38. Octadecanoate transport via proton symport (rxn10161_c0)
   H+ [extracellular space] + ocdca [extracellular space] <-> H+ [cytosol] + ocdca [cytosol]
   Genes: JL11_RS00070

39. oligopeptide-transporting ATPase (rxn05543_c0), EC 3.6.3.23, 3.A.1.5.-
   H2O [cytosol] + ATP [cytosol] + Ala-His [extracellular space] -> ADP [cytosol] + Phosphate [cytosol] + H+ [cytosol] + Ala-His [cytosol]
   Genes: JL11_RS08900

40. Maltose permease MAL31 (rxn05605_c0), EC 2.A.56.-.-
   H+ [extracellular space] + L-Malate [extracellular space] <-> H+ [cytosol] + L-Malate [cytosol]
   Genes: JL11_RS17030

41. CO2 transporter via diffusion (rxn05467_c0)
   CO2 [extracellular space] <-> CO2 [cytosol]

42. chlorideion transport out via diffusion (rxn10473_c0)
   Cl- [extracellular space] -> Cl- [cytosol]

43. transport of 4-hydroxybenzyl alcohol [extraorganism-cytosol](passive) (rxn12376_c0)
   4-Hydroxy-benzylalcohol [cytosol] -> 4-Hydroxy-benzylalcohol [extracellular space]

44. Copper transport via ABC system (rxn10481_c0)
   H2O [cytosol] + ATP [cytosol] + Cu2+ [extracellular space] -> ADP [cytosol] + Phosphate [cytosol] + Cu2+ [cytosol] + H+ [cytosol]
   Genes: JL11_RS08705 and JL11_RS10595 and JL11_RS02085 and JL11_RS14775

45. Copper-transporting ATPase (rxn05528_c0), EC 3.6.3.-, 3.6.3.4, 3.A.3.-.-
   H2O [cytosol] + ATP [cytosol] + Cu2+ [cytosol] -> ADP [cytosol] + Phosphate [cytosol] + Cu2+ [extracellular space] + H+ [cytosol]
   Genes: JL11_RS14775 and JL11_RS08705 and JL11_RS10595 and JL11_RS02085

46. Mg2+-importing ATPase (rxn10571_c0), EC 3.6.3.2, 7.2.2.m
   H2O [cytosol] + ATP [cytosol] + Mg [extracellular space] -> ADP [cytosol] + Phosphate [cytosol] + H+ [cytosol] + Mg [cytosol]

47. magnesium transport in/out via permease (no H+) (rxn05616_c0), EC 1.A.35.-.-
   Mg [cytosol] <-> Mg [extracellular space]
   Genes: JL11_RS01210

Genes: JL11_RS17030, JL11_RS08705, JL11_RS10595, JL11_RS02085, JL11_RS14775, JL11_RS08900, JL11_RS06400, JL11_RS16605, JL11_RS11870, JL11_RS11860, JL11_RS11855, JL11_RS11865, JL11_RS14660, JL11_RS01880, JL11_RS14665, JL11_RS01875, JL11_RS04285, JL11_RS09065, JL11_RS09060, JL11_RS14675, JL11_RS14670, JL11_RS00070, JL11_RS11120, JL11_RS11125, JL11_RS04800, JL11_RS02120, JL11_RS01225, JL11_RS10900, JL11_RS08280, JL11_RS08315, JL11_RS14715, JL11_RS14810, JL11_RS10785, JL11_RS12620, JL11_RS12255, JL11_RS08430, JL11_RS01210, JL11_RS06140, JL11_RS00545, JL11_RS05535, JL11_RS16410, JL11_RS05545, JL11_RS05540, JL11_RS16405, JL11_RS16385, JL11_RS07130